hydroxyjasmonate sulfate biosynthesis

Organism: Oryza rufipogon
Source: OrufipogonCyc enzyme list, placed on PMN pathways by enzyme name (computationally predicted pathway/genome database)

Reaction steps:
1. a jasmonate + dioxygen + NADPH + H+ => tuberonic acid + NADP+ + H2O (EC 1.14.13.dl; RXN-10450)
   no enzyme is linked to this step in the database
2. tuberonic acid + 3'-phosphoadenylyl-sulfate => adenosine 3',5'-bisphosphate + a 12-hydroxyjasmonate sulfate + H+ (EC 2.8.2; RXN-10451)
   enzyme: 12-hydroxyjasmonate sulfotransferase, encoded by ORUFI02G29640, ORUFI11G02500, ORUFI11G02510, ORUFI04G20800, ORUFI09G02700

Genes (5): ORUFI02G29640, ORUFI11G02500, ORUFI11G02510, ORUFI04G20800, ORUFI09G02700

Identifier: PWY-6235
Synonyms: OHJA sulfate biosynthesis; hydroxyjasmonic acid sulfate biosynthesis
Pathway class: Jasmonate Biosynthesis
Linked pathways: a jasmonate -> jasmonic acid biosynthesis; (-)-jasmonate -> jasmonic acid biosynthesis
Evidence in the reference record: experimental
References: PMID 12637544

Summary (from the reference record of this pathway):
Jasmonates are an important class of compounds, related to jasmonic acid, found in many, if not all, plant species. These compounds may participate in a number of biological processes including resistance to herbivores and some pathogens, senescence, reproductive development, and protection against ozone (reviewed in [PMID 19025383, 16807821, 17513307]). Many different jasmonate precursors and jasmonate derivatives, including trans-12-hydroxyjasmonate (12-OHJA) and a 12-hydroxyjasmonate sulfate (12-OHJA sulfate) have been identified throughout the plant kingdom [PMID 17995915]. No biological activity has been attributed to the sulfated 12-OHJA derivative. Unlike the active compound, methyl JA, a 12-hydroxyjasmonate sulfate does not inhibit germination or root elongation in tomato seedlings [PMID 17995915]. Moreover, this is not likely to be a hydrolyzable storage form of hydroxyjasmonate because the Arabidopsis genome is not predicted to encode sulfatases [PMID 12637544]. The biological relevance of 12-OHJA is more ambiguous. trans-12-hydroxyjasmonate behaves the same as a 12-hydroxyjasmonate sulfate in root growth and germination assays in tomato, suggesting that it is also biologically inactive in that species [PMID 17995915]. However, 12-OHJA can induce tuber formation in potatoes. 12-OHJA also prompts distinct sets of transcriptional changes when compared to other jasmonates in tomato [PMID 17995915]. Neither of these compounds has been functionally characterized in Arabidopsis thaliana. Two enzymes are required for this biological pathway. To date, no hydroxylase capable of catalyzing the formation of trans-12-hydroxyjasmonate or an 11-hydroxyjasmonate have been identified. But, in vitro analyses have led to the indentification of an enzyme, sulfotransferase, capable of acting on both these substrates [PMID 12637544]. As seen with other aspects of the JA biosynthetic pathway, there may be multiple levels of regulation controlling the synthesis of these compounds. For example, transcript levels of the ST2A enzyme are up-regulated by its substrate, trans-12-hydroxyjasmonate indicating a possible feed-forward loop to tightly regulate the level of free 12-OHJA in Arabidopsis thaliana [PMID 12637544].
